# Solute transport > carrier-mediated transport > CDF superfamily > CDF family

Organism: Oryza alta
Source: MapMan bin assignment (PLAZA 5.0)

Solute transport > carrier-mediated transport > CDF superfamily > CDF family > iron/zinc cation transporter (Fe/Zn-CDF) (2):
- GWHGAZTO023998
- GWHGAZTO074169

Solute transport > carrier-mediated transport > CDF superfamily > CDF family > manganese cation transporter (Mn-CDF) (9):
GWHGAZTO001291, GWHGAZTO005863, GWHGAZTO021051, GWHGAZTO022884, GWHGAZTO035234, GWHGAZTO041402, GWHGAZTO053118, GWHGAZTO058180, GWHGAZTO072672

Solute transport > carrier-mediated transport > CDF superfamily > CDF family > zinc cation transporter (Zn-CDF) (8):
GWHGAZTO021595, GWHGAZTO021596, GWHGAZTO032561, GWHGAZTO048540, GWHGAZTO073208, GWHGAZTO073209, GWHGAZTO081607, GWHGAZTO095118

Solute transport > carrier-mediated transport > CDF superfamily > CDF family > metal cation transporter (2):
- GWHGAZTO028817
- GWHGAZTO078459

Identifier: 24.2.9.2
Parent bin: Solute transport > carrier-mediated transport > CDF superfamily
Child terms with annotated genes: Solute transport > carrier-mediated transport > CDF superfamily > CDF family > iron/zinc cation transporter (Fe/Zn-CDF) (2); Solute transport > carrier-mediated transport > CDF superfamily > CDF family > manganese cation transporter (Mn-CDF) (9); Solute transport > carrier-mediated transport > CDF superfamily > CDF family > zinc cation transporter (Zn-CDF) (8); Solute transport > carrier-mediated transport > CDF superfamily > CDF family > metal cation transporter (2)
